UMP biosynthesis via de novo pathway in Actinidia rufa

Class: Pyrimidine metabolism. Proteins placed by automatic annotation (unreviewed entries).

Sub-pathway: (S)-dihydroorotate from bicarbonate
Step 1 of 3: carbamoyl-phosphate synthase (ammonia) (EC 6.3.4.16). Genes: Acr_23g0015610 (A0A7J0GQU4), Acr_26g0012040 (A0A7J0H4Q2), Acr_28g0012020 (A0A7J0HBL6)
  hydrogencarbonate + NH4(+) + 2 ATP = carbamoyl phosphate + 2 ADP + phosphate + 2 H(+) [RHEA:18029]
Step 2 of 3: aspartate carbamoyltransferase (EC 2.1.3.2). Genes: Acr_28g0002800 (A0A7J0H9E6), Acr_29g0011100 (A0A7J0HFV9)
  carbamoyl phosphate + L-aspartate = N-carbamoyl-L-aspartate + phosphate + H(+) [RHEA:20013]

Sub-pathway: orotate from (S)-dihydroorotate (quinone route)
Step 1 of 1: dihydroorotate dehydrogenase (quinone) (EC 1.3.5.2). Genes: Acr_00g0064070 (A0A7J0DPM1)
  (S)-dihydroorotate + a quinone = orotate + a quinol [RHEA:30187]

Sub-pathway: UMP from orotate
Step 2 of 2: orotidine-5'-phosphate decarboxylase (EC 4.1.1.23); orotate phosphoribosyltransferase (EC 2.4.2.10). Genes: Acr_07g0007040 (A0A7J0EY20)
  orotidine 5'-phosphate + H(+) = UMP + CO2 [RHEA:11596]
  orotidine 5'-phosphate + diphosphate = orotate + 5-phospho-alpha-D-ribose 1-diphosphate [RHEA:10380]

Not placed at a step:
Other members. Genes: Acr_00g0029100 (A0A7J0DEP0), Acr_00g0073720 (A0A7J0DTI2), Acr_17g0012250 (A0A7J0G4E2)
